Pathway: Naphthalene degradation - Enterobacter bugandensis
KEGG pathway ebg00626
Organism: Enterobacter bugandensis (Prokaryotes > Bacteria > Enterobacteria > Enterobacter)
Derived from the reference map by orthology, which does not show that the pathway is active here.
Class: Metabolism > Xenobiotics biodegradation and metabolism

Reactions:
- 1-Hydroxymethylnaphthalene => 1-Naphthaldehyde. 1-Hydroxymethylnaphthalene + NAD+ <=> 1-Naphthaldehyde + NADH + H+ (R06917, EC 1.1.1.1). Catalysed by S-(hydroxymethyl)glutathione dehydrogenase / alcohol dehydrogenase: FAI37_18570; acetaldehyde dehydrogenase / alcohol dehydrogenase: adhE (FAI37_16495); alcohol dehydrogenase, propanol-preferring: adhP (FAI37_17765); alcohol dehydrogenase: fucO (FAI37_07160).
- (2-Naphthyl)methanol => 2-Naphthaldehyde. (2-Naphthyl)methanol + NAD+ <=> 2-Naphthaldehyde + NADH + H+ (R06927, EC 1.1.1.1). Catalysed by S-(hydroxymethyl)glutathione dehydrogenase / alcohol dehydrogenase: FAI37_18570; acetaldehyde dehydrogenase / alcohol dehydrogenase: adhE; alcohol dehydrogenase, propanol-preferring: adhP; alcohol dehydrogenase: fucO.
